1,2-propanediol degradation in Polaromonas naphthalenivorans CJ2

Class: Polyol metabolism. Proteins placed by automatic annotation (unreviewed entries).

Member: acetate kinase (EC 2.7.2.1). Genes: ackA (Pnap_4526, A1VVX1)
  acetate + ATP = acetyl phosphate + ADP [RHEA:11352]
